D-alanine biosynthesis in Levilactobacillus parabrevis ATCC 53295

Class: Amino-acid biosynthesis. Proteins placed by automatic annotation (unreviewed entries).

Sub-pathway: D-alanine from L-alanine
Step 1 of 1: alanine racemase (EC 5.1.1.1). Genes: FD07_GL002057 (A0A0R1GHW9)
  L-alanine = D-alanine [RHEA:20249]
